A KEGG organism pathway
Organism: Streptococcus sobrinus (Prokaryotes > Bacteria > Bacilli > Streptococcus)
Genes are placed on KEGG's reference pathway by orthology. The organism may not use every step.

## Reaction sequence 1
Step 1: L-Serine => O-Acetyl-L-serine. L-Serine + Acetyl-CoA <=> O-Acetyl-L-serine + CoA (R00586, EC 2.3.1.30). Catalysed by serine O-acetyltransferase: cysE (DK181_09365).
Step 2: O-Acetyl-L-serine + Hydrogen sulfide => L-Cysteine. O-Acetyl-L-serine + Hydrogen sulfide <=> L-Cysteine + Acetate (R00897, EC 2.5.1.47). Catalysed by cysteine synthase: cysK (DK181_08865).

## Further reactions
3'-Phosphoadenylyl sulfate => Adenylyl sulfate. 3'-Phosphoadenylyl sulfate + H2O <=> Adenylyl sulfate + Orthophosphate (R00508, EC 3.1.3.7). Catalysed by bifunctional oligoribonuclease and PAP phosphatase NrnA: DK181_03650.
O-Succinyl-L-homoserine + Hydrogen sulfide => Succinate + L-Homocysteine. O-Succinyl-L-homoserine + Hydrogen sulfide <=> L-Homocysteine + Succinate (R01288, EC 2.5.1.48). Catalysed by cystathionine gamma-synthase: DK181_08610.
L-Homoserine => O-Succinyl-L-homoserine. Succinyl-CoA + L-Homoserine <=> CoA + O-Succinyl-L-homoserine (R01777, EC 2.3.1.46). Catalysed by homoserine O-succinyltransferase/O-acetyltransferase: DK181_04230.

The pathway described above: Sulfur metabolism - Streptococcus sobrinus
KEGG pathway ssob00920
Class: Metabolism > Energy metabolism

Sulfur is an essential element for life and the metabolism of organic sulfur compounds plays an important role in the global sulfur cycle. Sulfur occurs in various oxidation states ranging from +6 in sulfate to -2 in sulfide (H2S). Sulfate reduction can occur in both an energy consuming assimilatory pathway and an energy producing dissimilatory pathway. The assimilatory pathway, which is found in a wide range of organisms, produces reduced sulfur compounds for the biosynthesis of S-containing amino acids and does not lead to direct excretion of sulfide. In the dissimilatory pathway, which is restricted to obligatory anaerobic bacterial and archaeal lineages, sulfate (or sulfur) is the terminal electron acceptor of the respiratory chain producing large quantities of inorganic sulfide. Both pathways start from the activation of sulfate by reaction with ATP to form adenylyl sulfate (APS). In the assimilatory pathway APS is converted to 3'-phosphoadenylyl sulfate (PAPS) and then reduced to sulfite, and sulfite is further reduced to sulfide by the assimilatory sulfite reductase. In the dissimilatory pathway APS is directly reduced to sulfite, and sulfite is further reduced to sulfide by the dissimilatory sulfite reductase. The capacity for oxidation of sulfur is quite widespread among bacteria and archaea, comprising phototrophs and chemolithoautotrophs. The SOX (sulfur-oxidation) system is a well-known sulfur oxidation pathway and is found in both photosynthetic and non-photosynthetic sulfur-oxidizing bacteria. Green sulfur bacteria and purple sulfur bacteria carry out anoxygenic photosynthesis with reduced sulfur compounds such as sulfide and elemental sulfur, as well as thiosulfate (in some species with the SOX system), as the electron donor for photoautotrophic growth. In some chemolithoautotrophic sulfur oxidizers (such as Thiobacillus denitrificans), it has been suggested that dissimilatory sulfur reduction enzymes operate in the reverse direction, forming a sulfur oxidation pathway from sulfite to APS and then to sulfate.

## Modules complete in this genome
Cysteine biosynthesis, serine => cysteine (M00021)
